Limosilactobacillus reuteri i 24.1/2
====================================

Carbohydrate-active enzymes of this genome, by CAZy family (locus or protein name [GenBank protein]).
Taxonomy ID: 1598
Lineage: cellular organisms; Bacteria; Bacillati; Bacillota; Bacilli; Lactobacillales; Lactobacillaceae; Limosilactobacillus
Glycoside Hydrolases (GH) in 21 proteins; GlycosylTransferases (GT) in 27 proteins; Carbohydrate-Binding Modules (CBM) in 8 proteins

GH2 (1): NM957_04840 [XVM80886.1]
GH8 (1): NM957_08175 [XVM79755.1]
GH13 (2): NM957_08260 (GtfA) [XVM79770.1]; NM957_06115 [XVM79387.1]
GH25 (1): NM957_00240 [XVM80079.1]
GH31 (1): NM957_01370 [XVM80287.1]
GH36 (2): NM957_05605 [XVM79307.1]; NM957_01895 [XVM80370.1]
GH42 (1): NM957_01020 [XVM80225.1]
GH65 (1): NM957_06240 [XVM79411.1]
GH66 (2): NM957_00255 [XVM80082.1]; NM957_00215 [XVM80074.1]
GH70 (2): NM957_01230 [XVM80264.1]; NM957_01235 [XVM80265.1]
GH73 (4): NM957_09665 [XVM80019.1]; NM957_09300 [XVM79962.1]; NM957_07120 [XVM79564.1]; NM957_08825 [XVM79874.1]
GH73+CBM50+CBM50+CBM50+CBM50 (1): NM957_06895 [XVM79522.1]
GH120 (1): NM957_05260 [XVM79243.1]
GT2 (9): NM957_08170 [XVM79754.1]; NM957_09200 [XVM79943.1]; NM957_01195 (fragment) [XVM80257.1]; NM957_09260 [XVM79955.1]; NM957_01215 [XVM80261.1]; NM957_01205 (fragment) [XVM80259.1]; NM957_04715 (fragment) [XVM80863.1]; NM957_09250 [XVM79953.1]; NM957_09290 [XVM79960.1]
GT4 (6): NM957_06125 (Asp1) [XVM79389.1]; NM957_09415 [XVM79984.1]; NM957_09420 [XVM79985.1]; NM957_07900 (GtfA) [XVM80973.1]; NM957_06130 (Asp1) [XVM79390.1]; NM957_01165 [XVM80252.1]
GT8 (2): NM957_01745 [XVM80345.1]; NM957_07905 (GtfB) [XVM79707.1]
GT28 (1): NM957_03120 (MurG) [XVM80601.1]
GT32 (1): NM957_01190 [XVM80930.1]
GT51 (2): NM957_00325 [XVM80095.1]; NM957_01845 [XVM80361.1]
GT101 (1): NM957_01175 [XVM80254.1]
GT111 (1): NM957_09195 [XVM79942.1]
GT113 (1): NM957_09235 [XVM79950.1]
GT119 (2): NM957_03835 [XVM80704.1]; NM957_02885 [XVM80554.1]
GT125 (1): NM957_09240 [XVM79951.1]
CBM34+GH13 (1): NM957_07940 [XVM79713.1]
CBM50 (5): NM957_07050 [XVM79552.1]; NM957_00585 [XVM80142.1]; NM957_04125 [XVM80758.1]; NM957_09535 [XVM79994.1]; NM957_09550 [XVM79997.1]
CBM50+CBM50 (1): NM957_02950 [XVM80567.1]